Organism: Pomatorhinus ruficollis. Proteins placed by automatic annotation (unreviewed entries).

Sub-pathway: acetoacetyl-CoA from succinyl-CoA
Step 1 of 1: 3-oxoacid CoA-transferase (EC 2.8.3.5). Genes: Oxct1 (PORRUF_R10274, A0A7L4ISS6)
  a 3-oxo acid + succinyl-CoA = a 3-oxoacyl-CoA + succinate [RHEA:24564]
  acetoacetate + succinyl-CoA = acetoacetyl-CoA + succinate [RHEA:25480]

Pathway: succinyl-CoA degradation (ketone metabolism) in Pomatorhinus ruficollis.
